Glycine biosynthesis in Corynebacterium mustelae

Class: Amino-acid biosynthesis. Proteins placed by automatic annotation (unreviewed entries).

Sub-pathway: glycine from L-serine
Step 1 of 1: glycine hydroxymethyltransferase (EC 2.1.2.1). Genes: glyA (CMUST_05560, A0A0G3H0U7)
  (6R)-5,10-methylene-5,6,7,8-tetrahydrofolate + glycine + H2O = (6S)-5,6,7,8-tetrahydrofolate + L-serine [RHEA:15481]
